Nucleotide excision repair - Dissulfurispira thermophila
KEGG pathway dtp03420
Organism: Dissulfurispira thermophila (Prokaryotes > Bacteria > Nitrospirota > Dissulfurispira)
Derived from the reference map by orthology, which does not show that the pathway is active here.
Class: Genetic Information Processing > Replication and repair

Nucleotide excision repair (NER) is a mechanism to recognize and repair bulky DNA damage caused by compounds, environmental carcinogens, and exposure to UV-light. In humans hereditary defects in the NER pathway are linked to at least three diseases: xeroderma pigmentosum (XP), Cockayne syndrome (CS), and trichothiodystrophy (TTD). The repair of damaged DNA involves at least 30 polypeptides within two different sub-pathways of NER known as transcription-coupled repair (TCR-NER) and global genome repair (GGR-NER). TCR refers to the expedited repair of lesions located in the actively transcribed strand of genes by RNA polymerase II (RNAP II). In GGR-NER the first step of damage recognition involves XPC-hHR23B complex together with XPE complex (in prokaryotes, uvrAB complex). The following steps of GGR-NER and TCR-NER are similar.

Genes
- mfd (JZK55_01990): transcription-repair-coupling factor [K03723; EC 5.6.2.4]
- uvrA2 (JZK55_02920): UvrABC system protein A [K03701]
- uvrA1 (JZK55_11750): UvrABC system protein A [K03701]
- uvrB (JZK55_00930): UvrABC system protein B [K03702]
- uvrC (JZK55_23840): UvrABC system protein C [K03703]
- JZK55_07330: DNA helicase [K03657; EC 5.6.2.4]
- ligA (JZK55_17390): DNA ligase [K01972; EC 6.5.1.2]
